IAA biosynthesis VI (via indole-3-acetamide)

Organism: Fraxinus excelsior (European ash)
Source: Plant Reactome R-FEX-1119388; GO: obsolete indoleacetic acid biosynthetic process via tryptophan (GO:0009848)

Inferred computationally, by protein orthology, from the curated rice pathway; names of forms and residue numbers follow that pathway's proteins.

Part of: Hormone signaling, transport, and metabolism

Steps:

1. indole acetamide hydrolase/amidase
indole-3-acetamide + H2O → IAA + NH3
Location: cytosol
Catalyst: FRAEX38873_v2_000373640, amidase activity (EC 3.5.1.4)
Where:
  IAA = indole-3-acetic acid

Genes (1): FRAEX38873_v2_000373640